# Redox homeostasis > thiol-based redox regulation > methionine sulfoxide reductase activities > methionine R-enantiomer sulfoxide reductase (MsrB)

Organism: Ceratophyllum demersum
Source: MapMan bin assignment (PLAZA 5.0)

Genes assigned to this bin (5):
CDE11G0716, CDE05G2318, CDE11G1218, CDE02G3407, CDE02G1502

Identifier: 10.4.4.2
Parent bin: Redox homeostasis > thiol-based redox regulation > methionine sulfoxide reductase activities
